Riboflavin biosynthesis in Trichosporon asahii var. asahii CBS 8904

Class: Cofactor biosynthesis. Proteins placed by automatic annotation (unreviewed entries).

Sub-pathway: 2-hydroxy-3-oxobutyl phosphate from D-ribulose 5-phosphate
Step 1 of 1: 3,4-dihydroxy-2-butanone-4-phosphate synthase (EC 4.1.99.12). Genes: A1Q2_07220 (K1W9Y8)
  D-ribulose 5-phosphate = (2S)-2-hydroxy-3-oxobutyl phosphate + formate + H(+) [RHEA:18457]

Sub-pathway: riboflavin from 2-hydroxy-3-oxobutyl phosphate and 5-amino-6-(D-ribitylamino)uracil
Step 1 of 2: 6,7-dimethyl-8-ribityllumazine synthase (EC 2.5.1.78). Genes: A1Q2_05915 (K1V6Y9)
  (2S)-2-hydroxy-3-oxobutyl phosphate + 5-amino-6-(D-ribitylamino)uracil = 6,7-dimethyl-8-(1-D-ribityl)lumazine + phosphate + 2 H2O + H(+) [RHEA:26152]
